A KEGG organism pathway
Organism: Bacillus pseudomycoides 219298 (Prokaryotes > Bacteria > Bacilli > Bacillus)
Genes are placed on KEGG's reference pathway by orthology. The organism may not use every step.

Reactions
  Catechol => 2-Hydroxymuconate semialdehyde. Catechol + Oxygen <=> 2-Hydroxymuconate semialdehyde (R00816, EC 1.13.11.2). Catalysed by catechol 2,3-dioxygenase: DJ92_1457.
  2-Hydroxy-2,4-pentadienoate => 4-Hydroxy-2-oxopentanoate. 2-Hydroxy-2,4-pentadienoate + H2O <=> 4-Hydroxy-2-oxopentanoate (R02601, EC 4.2.1.80). Catalysed by 2-keto-4-pentenoate hydratase: DJ92_4636.
  4-Hydroxy-2-oxopentanoate => Acetaldehyde + Pyruvate. Acetaldehyde + Pyruvate <=> 4-Hydroxy-2-oxopentanoate (R00750, EC 4.1.3.39). Catalysed by 4-hydroxy 2-oxovalerate aldolase: dmpG (DJ92_4638).
  Acetaldehyde <=> Acetyl-CoA. Acetaldehyde + CoA + NAD+ <=> Acetyl-CoA + NADH + H+ (R00228, EC 1.2.1.10). Catalysed by acetaldehyde dehydrogenase: DJ92_4637.
  2-Hydroxymuconate semialdehyde => 2-Hydroxymuconate. 2-Hydroxymuconate semialdehyde + NAD+ + H2O <=> 2-Hydroxymuconate + NADH + H+ (R02762, EC 1.2.1.85). Catalysed by aminomuconate-semialdehyde/2-hydroxymuconate-6-semialdehyde dehydrogenase: DJ92_4635.
  2-Hydroxymuconate <=> gamma-Oxalocrotonate (R03966, EC 5.3.2.6). Catalysed by 4-oxalocrotonate tautomerase: DJ92_2465, dmpI (DJ92_4640).
  gamma-Oxalocrotonate => 2-Hydroxy-2,4-pentadienoate. gamma-Oxalocrotonate <=> 2-Hydroxy-2,4-pentadienoate + CO2 (R02602, EC 4.1.1.77). Catalysed by 2-oxo-3-hexenedioate decarboxylase: DJ92_4639.
  3-Oxoadipyl-CoA => Succinyl-CoA + Acetyl-CoA. Succinyl-CoA + Acetyl-CoA <=> CoA + 3-Oxoadipyl-CoA (R00829, EC 2.3.1.16). Catalysed by acetyl-CoA acyltransferase: DJ92_1786, DJ92_2101.
  2-Carboxy-2,5-dihydro-5-oxofuran-2-acetate <=> 2-Oxo-2,3-dihydrofuran-5-acetate. 2-Carboxy-2,5-dihydro-5-oxofuran-2-acetate <=> 2-Oxo-2,3-dihydrofuran-5-acetate + CO2 (R03470, EC 4.1.1.44). Catalysed by 4-carboxymuconolactone decarboxylase: DJ92_3713.
  3-Hydroxypimeloyl-CoA => 3-Oxopimeloyl-CoA. 3-Hydroxypimeloyl-CoA + NAD+ <=> 3-Oxopimeloyl-CoA + NADH + H+ (R05305, EC 1.1.1.35). Catalysed by 3-hydroxyacyl-CoA dehydrogenase: DJ92_2102.
  3-Oxopimeloyl-CoA => Glutaryl-CoA. 3-Oxopimeloyl-CoA + CoA <=> Glutaryl-CoA + Acetyl-CoA (R05586, EC 2.3.1.16). Catalysed by acetyl-CoA acyltransferase: DJ92_1786, DJ92_2101.
  Crotonoyl-CoA => (S)-3-Hydroxybutanoyl-CoA. (S)-3-Hydroxybutanoyl-CoA <=> Crotonoyl-CoA + H2O (R03026, EC 4.2.1.17). Catalysed by enoyl-CoA hydratase: DJ92_1617.
  (S)-3-Hydroxybutanoyl-CoA => Acetoacetyl-CoA. (S)-3-Hydroxybutanoyl-CoA + NADP+ <=> Acetoacetyl-CoA + NADPH + H+ (R01976, EC 1.1.1.157). Catalysed by 3-hydroxybutyryl-CoA dehydrogenase: DJ92_1787, DJ92_2437.
  Acetoacetyl-CoA => Acetyl-CoA. 2 Acetyl-CoA <=> CoA + Acetoacetyl-CoA (R00238, EC 2.3.1.16, 2.3.1.9). Catalysed by acetyl-CoA C-acetyltransferase: thlA (DJ92_1119), DJ92_2438; acetyl-CoA acyltransferase: DJ92_1786, DJ92_2101.
  Glutaryl-CoA => Glutaconyl-1-CoA. Glutaryl-CoA + Acceptor <=> Glutaconyl-1-CoA + Reduced acceptor (R05579, EC 1.3.99.32). Catalysed by glutaryl-CoA dehydrogenase (non-decarboxylating): DJ92_4005.
  3-Sulfocatechol => 2-Hydroxymuconate. 3-Sulfocatechol + Oxygen + H2O <=> 2-Hydroxymuconate + Sulfite (R07795, EC 1.13.11.2). Catalysed by catechol 2,3-dioxygenase: DJ92_1457.

Name of this pathway: Benzoate degradation - Bacillus pseudomycoides 219298
KEGG pathway bmyc00362
Class: Metabolism > Xenobiotics biodegradation and metabolism

Modules complete in this genome
  Catechol meta-cleavage, catechol => acetyl-CoA / 4-methylcatechol => propanoyl-CoA (M00569)
